One subsystem of KBase model GCF_001686985.1, a genome-scale metabolic model of Mesorhizobium amorphae CCNWGS0123: 7 reactions and 15 genes.
The model file names no subsystems; reactions are grouped by the subsystem or pathway that their identifiers have in BiGG, VMH, KEGG or MetaCyc, so a group may be only a fragment of its pathway.

1. dTTP:alpha-D-glucose-1-phosphate thymidylyltransferase, EC 2.7.7.24
   Glucose-1-phosphate + TTP <-> PPi + dTDPglucose  (cytosol)
   Genes: A6B35_RS12085

2. dTDPglucose 4,6-hydro-lyase, EC 4.2.1.46
   dTDPglucose -> H2O + dTDP-4-oxo-6-deoxy-D-glucose  (cytosol)
   Genes: A6B35_RS27230 and A6B35_RS12095

3. dTDP-4-dehydro-6-deoxy-D-glucose 3,5-epimerase, EC 5.1.3.13
   dTDP-4-oxo-6-deoxy-D-glucose <-> dTDP-4-oxo-L-rhamnose  (cytosol)
   Genes: A6B35_RS12150 and A6B35_RS12090 and A6B35_RS17550

4. dTDP-6-deoxy-L-mannose:NADP+ 4-oxidoreductase, EC 1.1.1.133
   NADP + dTDP-rhamnose <-> NADPH + H+ + dTDP-4-oxo-L-rhamnose  (cytosol)
   Genes: A6B35_RS12100

5. 1D-myo-Inositol 3-phosphate phosphohydrolase, EC 3.1.3.25
   H2O + Inositol 3-phosphate -> Phosphate + L-Inositol  (cytosol)
   Genes: A6B35_RS02015 and A6B35_RS04520

6. myo-Inositol:NAD+ 2-oxidoreductase, EC 1.1.1.18
   NAD + L-Inositol <-> NADH + H+ + 2-Inosose  (cytosol)
   Genes: A6B35_RS10730 and A6B35_RS25560 and A6B35_RS10770 and A6B35_RS05190

7. ATP:D-glucose 6-phosphotransferase, EC 2.7.1.1, 2.7.1.2
   ATP + D-Glucose <-> ADP + H+ + D-glucose-6-phosphate  (cytosol)
   Genes: A6B35_RS05285 and A6B35_RS04055

Subsystem: Streptomycin biosynthesis